A KEGG organism pathway
Organism: Candidatus Nitrospira kreftii (Prokaryotes > Bacteria > Nitrospirota > Nitrospira)
Projected from a reference pathway through KEGG orthologs, so not all of it need apply to this organism.

## Reaction sequence 1
(1) D-Fructose 6-phosphate <=> D-Mannose 6-phosphate. D-Mannose 6-phosphate <=> D-Fructose 6-phosphate (R00772, EC 5.3.1.8). Catalysed by mannose-1-phosphate guanylyltransferase / mannose-6-phosphate isomerase: Nkreftii_001252.
(2) D-Mannose 6-phosphate <=> D-Mannose 1-phosphate (R01818, EC 5.4.2.8). Catalysed by phosphomannomutase / phosphoglucomutase: Nkreftii_001253.
(3) D-Mannose 1-phosphate => GDP-mannose. GTP + D-Mannose 1-phosphate <=> Diphosphate + GDP-mannose (R00885, EC 2.7.7.13). Catalysed by mannose-1-phosphate guanylyltransferase: Nkreftii_002965; mannose-1-phosphate guanylyltransferase: Nkreftii_000776, Nkreftii_002990, Nkreftii_003052; mannose-1-phosphate guanylyltransferase / mannose-6-phosphate isomerase: Nkreftii_001252.

## Reaction sequence 2
(1) GDP-mannose => GDP-4-dehydro-6-deoxy-D-mannose. GDP-mannose <=> GDP-4-dehydro-6-deoxy-D-mannose + H2O (R00888, EC 4.2.1.47). Catalysed by GDPmannose 4,6-dehydratase: Nkreftii_002572.
(2) GDP-4-dehydro-6-deoxy-D-mannose => GDP-L-fucose. GDP-L-fucose + NADP+ <=> GDP-4-dehydro-6-deoxy-D-mannose + NADPH + H+ (R05692, EC 1.1.1.271). Catalysed by GDP-L-fucose synthase: Nkreftii_002570.

## Further reactions
* D-Fructose 6-phosphate => D-Fructose 1,6-bisphosphate. ATP + D-Fructose 6-phosphate <=> ADP + D-Fructose 1,6-bisphosphate (R00756, EC 2.7.1.11). Catalysed by ATP-dependent phosphofructokinase / diphosphate-dependent phosphofructokinase: Nkreftii_000342.
* D-Fructose 1,6-bisphosphate => D-Fructose 6-phosphate. D-Fructose 1,6-bisphosphate + H2O <=> D-Fructose 6-phosphate + Orthophosphate (R00762, EC 3.1.3.11). Catalysed by fructose 1,6-bisphosphate aldolase/phosphatase: Nkreftii_000277; fructose-1,6-bisphosphatase I: Nkreftii_001255.
* D-Fructose 6-phosphate <=> D-Fructose 1,6-bisphosphate. Diphosphate + D-Fructose 6-phosphate <=> Orthophosphate + D-Fructose 1,6-bisphosphate (R00764, EC 2.7.1.90). Catalysed by ATP-dependent phosphofructokinase / diphosphate-dependent phosphofructokinase: Nkreftii_000342.
* D-Fructose 1,6-bisphosphate <=> D-Glyceraldehyde 3-phosphate. D-Fructose 1,6-bisphosphate <=> Glycerone phosphate + D-Glyceraldehyde 3-phosphate (R01068, EC 4.1.2.13). Catalysed by fructose 1,6-bisphosphate aldolase/phosphatase: Nkreftii_000277; fructose-bisphosphate aldolase, class I: Nkreftii_001256.
* D-Glyceraldehyde 3-phosphate <=> Glycerone phosphate (R01015, EC 5.3.1.1). Catalysed by triosephosphate isomerase (TIM): Nkreftii_001516.
* D-Fructose 1-phosphate <=> Glycerone phosphate + D-Glyceraldehyde (R02568, EC 4.1.2.13). Catalysed by fructose 1,6-bisphosphate aldolase/phosphatase: Nkreftii_000277; fructose-bisphosphate aldolase, class I: Nkreftii_001256.
* 2-(alpha-D-Mannosyl)-3-phosphoglycerate => 2-O-(alpha-D-Mannosyl)-D-glycerate. 2-(alpha-D-Mannosyl)-3-phosphoglycerate + H2O <=> 2-O-(alpha-D-Mannosyl)-D-glycerate + Orthophosphate (R05790, EC 3.1.3.70). Catalysed by mannosyl-3-phosphoglycerate phosphatase: Nkreftii_001576, Nkreftii_003014.
* L-Fuculose 1-phosphate => (S)-Lactaldehyde + Glycerone phosphate. L-Fuculose 1-phosphate <=> Glycerone phosphate + (S)-Lactaldehyde (R02262, EC 4.1.2.17). Catalysed by L-fuculose-phosphate aldolase: Nkreftii_003692.

The pathway described above: Fructose and mannose metabolism - Candidatus Nitrospira kreftii
KEGG pathway nkf00051
Class: Metabolism > Carbohydrate metabolism

## Modules complete in this genome
* GDP-L-Fuc biosynthesis, GDP-Man => GDP-L-Fuc (M01016)
* GDP-Man biosynthesis, Fru-6P => GDP-Man (M01000)
